Glycolysis in Raphidocelis subcapitata

Class: Carbohydrate degradation. Proteins placed by automatic annotation (unreviewed entries).

Sub-pathway: D-glyceraldehyde 3-phosphate and glycerone phosphate from D-glucose
Step 2 of 4: glucose-6-phosphate isomerase (EC 5.3.1.9). Genes: pgi (Rsub_01928, A0A2V0NNP6), pgi (Rsub_05136, A0A2V0P0S4)
  alpha-D-glucose 6-phosphate = beta-D-fructose 6-phosphate [RHEA:11816]
Step 3 of 4: 6-phosphofructokinase (EC 2.7.1.11). Genes: Rsub_01540 (A0A2V0NMC0), Rsub_08893 (A0A2V0PGE8)
  beta-D-fructose 6-phosphate + ATP = beta-D-fructose 1,6-bisphosphate + ADP + H(+) [RHEA:16109]
Step 4 of 4: fructose-bisphosphate aldolase (EC 4.1.2.13). Genes: Rsub_03082 (A0A2V0NT17), Rsub_03112 (A0A2V0NT44), Rsub_02328 (A0A2V0NVL5), Rsub_05724 (A0A2V0NZ23), Rsub_13075 (A0A2V0PMM7)
  beta-D-fructose 1,6-bisphosphate = D-glyceraldehyde 3-phosphate + dihydroxyacetone phosphate [RHEA:14729]

Sub-pathway: pyruvate from D-glyceraldehyde 3-phosphate
Step 3 of 5: phosphoglycerate mutase (2,3-diphosphoglycerate-dependent) (EC 5.4.2.11); phosphoglycerate mutase (2,3-diphosphoglycerate-independent) (EC 5.4.2.12). Genes: Rsub_02859 (A0A2V0NQW3)
  (2R)-2-phosphoglycerate = (2R)-3-phosphoglycerate [RHEA:15901]
Step 5 of 5: pyruvate kinase (EC 2.7.1.40). Genes: Rsub_00175 (A0A2V0NJQ1), Rsub_01233 (A0A2V0NM22), Rsub_05877 (A0A2V0NZV6), Rsub_07607 (A0A2V0P4D2), Rsub_08132 (A0A2V0P5N9), Rsub_08360 (A0A2V0P6B2), Rsub_12536 (A0A2V0PJE0), Rsub_11298 (A0A2V0PKN7), Rsub_13101 (A0A2V0PQI4)
  pyruvate + ATP = phosphoenolpyruvate + ADP + H(+) [RHEA:18157]

Not placed at a step:
Other members. Genes: Rsub_00469 (A0A2V0NKD8), Rsub_00614 (A0A2V0NN59), Rsub_07472 (A0A2V0P513)
